One subsystem of Bipolaris sorokiniana Step 82 post secure gene annotations (JorgeAEP/JorgeEspejel_MasterThesis), a genome-scale metabolic model of Bipolaris sorokiniana: 20 reactions and 25 genes.

reaction | equation | compartment | EC | gene rule | PMID
1-(5-phospho-D-ribosyl)-ATP:diphosphate phospho-alpha-D-ribosyl-transferase | Diphosphate + 1-(5-Phospho-D-ribosyl)-ATP <-> ATP + 5-Phospho-alpha-D-ribose 1-diphosphate | cytosol | 2.4.2.17 | COCSADRAFT_183046 | -
Nalpha-(beta-alanyl)-L-histidine hydrolase | H2O + Carnosine <-> beta-Alanine + L-Histidine | cytosol | 3.4.13.18, 3.4.13.20 | COCSADRAFT_98899 | -
beta-alanyl-N(pi)-methyl-L-histidine hydrolase; | H2O + beta-Alanyl-N(pi)-methyl-L-histidine <-> beta-Alanine + N(pi)-Methyl-L-histidine | cytosol | 3.4.13.5, 3.4.13.20 | COCSADRAFT_98899 | -
L-histidinal:NAD+ oxidoreductase | H2O + NAD+ + L-Histidinal <-> NADH + H+ + L-Histidine | cytosol | 1.1.1.23 | COCSADRAFT_184845 | -
L-histidine carboxy-lyase (histamine-forming) | L-Histidine <-> CO2 + Histamine | cytosol | 4.1.1.22 | COCSADRAFT_165237 | -
1H-imidazole-4-ethanamine:oxygen oxidoreductase (deaminating) (copper-containing) | H2O + Oxygen + Histamine <-> Ammonia + Hydrogen peroxide + Imidazole-4-acetaldehyde | cytosol | 1.4.3.22 | COCSADRAFT_183317 or COCSADRAFT_122608 | -
imidazole acetaldehyde:NAD+ oxidoreductase | H2O + NAD+ + Imidazole-4-acetaldehyde <-> NADH + H+ + Imidazole-4-acetate | cytosol | 1.2.1.3 | COCSADRAFT_28936 or COCSADRAFT_159481 or COCSADRAFT_183174 or COCSADRAFT_131194 or COCSADRAFT_39894 or COCSADRAFT_126205 or COCSADRAFT_106262 or COCSADRAFT_151909 or COCSADRAFT_351678 | -
S-adenosyl-L-methionine:L-histidine Nalpha-methyltransferase | 3 S-Adenosyl-L-methionine + L-Histidine <-> 3 S-Adenosyl-L-homocysteine + Hercynine | cytosol | 2.1.1.44 | COCSADRAFT_32544 | -
S-adenosyl-L-methionine:carnosine N-methyltransferase | S-Adenosyl-L-methionine + Carnosine <-> S-Adenosyl-L-homocysteine + beta-Alanyl-N(pi)-methyl-L-histidine | cytosol | 2.1.1.22 | COCSADRAFT_103326 | -
hercynine,L-cysteine:oxygen [S-(hercyn-2-yl)-L-cysteine S-oxide-forming] | Oxygen + L-Cysteine + Hercynine <-> H2O + S-(Hercyn-2-yl)-L-cysteine S-oxide | cytosol | 1.21.3.10 | COCSADRAFT_32544 | -
S-(hercyn-2-yl)-L-cysteine-S-oxide ergothioneine-lyase (deaminating; pyruvate-forming) | Reduced acceptor + S-(Hercyn-2-yl)-L-cysteine S-oxide <-> Ammonia + Pyruvate + Acceptor + Ergothioneine | cytosol | 4.4.1.36 | COCSADRAFT_146021 or COCSADRAFT_39937 | -
L-histidinol-phosphate phosphohydrolase | H2O + L-Histidinol phosphate <-> Orthophosphate + L-Histidinol | cytosol | 3.1.3.15 | COCSADRAFT_140639 | -
L-histidinol:NAD+ oxidoreductase | NAD+ + L-Histidinol <-> NADH + H+ + L-Histidinal | cytosol | 1.1.1.23 | COCSADRAFT_184845 | -
5-amino-2-oxopentanoate:2-oxoglutarate aminotransferase | 2-Oxoglutarate + L-Histidinol phosphate <-> L-Glutamate + 3-(Imidazol-4-yl)-2-oxopropyl phosphate | cytosol | 2.6.1.9 | COCSADRAFT_107906 | -
5-[(5-phospho-1-deoxy-D-ribulos-1-ylamino)methylideneamino]-1-(5-phospho-beta-D-ribosyl)imidazole-4-carboxamide D-erythro-1-(imidazol-4-yl)glycerol 3-phosphate-lyase (L-glutamine-hydrolysing; 5-amino-1-(5-phospho-beta-D-ribosyl)imidazole-4-carboxamide-forming) | L-Glutamine + N-(5'-Phospho-D-1'-ribulosylformimino)-5-amino-1-(5''-phospho-D-ribosyl)-4-imidazolecarboxamide <-> L-Glutamate + D-erythro-1-(Imidazol-4-yl)glycerol 3-phosphate + 1-(5'-Phosphoribosyl)-5-amino-4-imidazolecarboxamide | cytosol | 4.3.2.10 | COCSADRAFT_85214 | -
D-erythro-1-(imidazol-4-yl)glycerol 3-phosphate hydro-lyase | D-erythro-1-(Imidazol-4-yl)glycerol 3-phosphate <-> H2O + 3-(Imidazol-4-yl)-2-oxopropyl phosphate | cytosol | 4.2.1.19 | COCSADRAFT_34330 | -
phosphoribosyl-ATP pyrophosphohydrolase | H2O + 1-(5-Phospho-D-ribosyl)-ATP <-> Diphosphate + Phosphoribosyl-AMP | cytosol | 3.6.1.31 | COCSADRAFT_184845 | -
1-(5-phospho-D-ribosyl)-AMP 1,6-hydrolase | H2O + Phosphoribosyl-AMP <-> 5-(5-Phospho-D-ribosylaminoformimino)-1-(5-phosphoribosyl)-imidazole-4-carboxamide | cytosol | 3.5.4.19 | COCSADRAFT_184845 | -
N-(5'-phospho-D-ribosylformimino)-5-amino-1- (5''-phospho-D-ribosyl)-4-imidazolecarboxamide ketol-isomerase; | 5-(5-Phospho-D-ribosylaminoformimino)-1-(5-phosphoribosyl)-imidazole-4-carboxamide <-> N-(5'-Phospho-D-1'-ribulosylformimino)-5-amino-1-(5''-phospho-D-ribosyl)-4-imidazolecarboxamide | cytosol | 5.3.1.16 | COCSADRAFT_168751 | -
3-methylimidazole acetaldehyde:NAD+ oxidoreductase | H2O + NAD+ + Methylimidazole acetaldehyde <-> NADH + H+ + Methylimidazoleacetic acid | cytosol | 1.2.1.5 | COCSADRAFT_32828 | -

Genes: COCSADRAFT_183046, COCSADRAFT_184845, COCSADRAFT_98899, COCSADRAFT_165237, COCSADRAFT_32544, COCSADRAFT_103326, COCSADRAFT_183317, COCSADRAFT_122608, COCSADRAFT_140639, COCSADRAFT_107906, COCSADRAFT_34330, COCSADRAFT_28936, COCSADRAFT_159481, COCSADRAFT_183174, COCSADRAFT_131194, COCSADRAFT_39894, COCSADRAFT_126205, COCSADRAFT_106262, COCSADRAFT_151909, COCSADRAFT_351678, COCSADRAFT_85214, COCSADRAFT_168751, COCSADRAFT_32828, COCSADRAFT_146021, COCSADRAFT_39937

Subsystem: Histidine metabolism